Xylose degradation

Organism: Arachis duranensis
Source: Plant Reactome R-ADU-1119451

Inferred computationally, by protein orthology, from the curated rice pathway; names of forms and residue numbers follow that pathway's proteins.

Part of: Carbohydrate metabolism

Steps in order:

(1) Xylose isomerase
Equation: D-xylose => D-xylulose
Takes place in: cytosol
Catalyst: Homologues of xylose isomerase (LOC_OS07G47290), xylose isomerase activity (EC 5.3.1.5)
Where:
  D-xylose = aldehydo-D-xylose
  Homologues of xylose isomerase (LOC_OS07G47290) = any of Aradu.7N2U0, Aradu.8D8AR, Aradu.E32BB
Leads to: step 2

(2) Xylulokinase
Equation: ATP + D-xylulose => ADP + D-xylulose 5-phosphate + H+
Takes place in: cytosol
Catalyst: Aradu.M3KDI, D-xylulokinase activity (EC 2.7.1.17)

Genes (4): Aradu.7N2U0, Aradu.8D8AR, Aradu.E32BB, Aradu.M3KDI